FAD biosynthesis in Inquilinus limosus

Class: Cofactor biosynthesis. Proteins placed by automatic annotation (unreviewed entries).

Sub-pathway: FAD from FMN
Step 1 of 1: FAD synthase (EC 2.7.7.2); riboflavin kinase (EC 2.7.1.26). Genes: BWR60_11850 (A0A211ZNW4)
  FMN + ATP + H(+) = FAD + diphosphate [RHEA:17237]
  riboflavin + ATP = FMN + ADP + H(+) [RHEA:14357]
